A KEGG organism pathway
Organism: Polyodon spathula (Mississippi paddlefish) (Eukaryotes > Animals > Fishes > other Actinopterygii)
The steps and any description are KEGG's general ones. This genome's genes are matched to them by orthology.

[Interactions and regulation (reference wiring, genes placed by orthology)]
  lamc3 group (lamc3, lamb4, lama4, 121313540 [LAMA1_2], 121314480 [LAMA1_2], 121313499 [LAMA3_5], 121317574 [LAMA4], 121318327 [LAMB1], 121326663 [LAMC1], 121330542 [LAMC1], 121330543 [LAMC2]) activates the complex of 121311140 [ITGB1]/121314092 [ITGB1] + itga3b/121324923 [ITGA3].
  vcam1b/vcam1a activates the complex of 121312946 [ITGA9]/121314705 [ITGA9] + 121311140 [ITGB1]/121314092 [ITGB1].
  121322143 [FN1]/121323388 [FN1] activates the complex of 121311140 [ITGB1]/121314092 [ITGB1] + itga5.
  121322143 [FN1]/121323388 [FN1] activates the complex of 121322193 [ITGAV]/121322994 [ITGAV] + 121311140 [ITGB1]/121314092 [ITGB1].
  col9a1b group (col9a1b, 121307142 [COL2A], 121320810 [COL4A], 121328089 [COL4A], 121328090 [COL4A], 121313301 [COL6A], 121323071 [COL6A], 121298305 [COL9A], 121308393 [COL9A], 121313696 [COL9A], 121314015 [COL9A], 121316637 [COL9A], 121319353 [COL9A]) activates the complex of 121311140 [ITGB1]/121314092 [ITGB1] + 121299814 [ITGA1]/121314142 [ITGA1].
  lamc3 group activates the complex of 121311140 [ITGB1]/121314092 [ITGB1] + 121299814 [ITGA1]/121314142 [ITGA1].
  col9a1b group activates the complex of itga2.2/121299807 [ITGA2] + 121311140 [ITGB1]/121314092 [ITGB1].
  lamc3 group activates the complex of itga2.2/121299807 [ITGA2] + 121311140 [ITGB1]/121314092 [ITGB1].
  121295714 [CHAD]/121295989 [CHAD] activates the complex of itga2.2/121299807 [ITGA2] + 121311140 [ITGB1]/121314092 [ITGB1].
  121313780 [THBS2S]/121324992 [THBS1] activates the complex of 121311140 [ITGB1]/121314092 [ITGB1] + itga3b/121324923 [ITGA3].
  lamc3 group activates the complex of 121311140 [ITGB1]/121314092 [ITGB1] + 121322220 [ITGA6]/121322769 [ITGA6].
  vcam1b/vcam1a activates the complex of 121311140 [ITGB1]/121314092 [ITGB1] + 121322219 [ITGA4]/121323687 [ITGA4].
  121296306 [CDH1]/121325617 [CDH1] activates the complex of 121308429 [ITGAE] + itgb7.
  fga group (fga, fgb, fgg, 121322988 [FGA]) activates itgb2/121321410 [ITGB2].
  121322143 [FN1]/121323388 [FN1] activates the complex of 121313180 [ITGA8]/121315003 [ITGA8] + 121311140 [ITGB1]/121314092 [ITGB1].
  vtna activates the complex of 121313180 [ITGA8]/121315003 [ITGA8] + 121311140 [ITGB1]/121314092 [ITGB1].
  121326685 [DSPP] activates the complex of 121311140 [ITGB1]/121314092 [ITGB1] + itga5.
  121313780 [THBS2S]/121324992 [THBS1] activates the complex of 121311140 [ITGB1]/121314092 [ITGB1] + itga5.
  vtna activates the complex of 121322193 [ITGAV]/121322994 [ITGAV] + 121311140 [ITGB1]/121314092 [ITGB1].
  vtna activates the complex of 121322193 [ITGAV]/121322994 [ITGAV] + 121301871 [ITGB3]/121301945 [ITGB3]/121324050 [ITGB3].
  121322143 [FN1]/121323388 [FN1] activates the complex of 121322193 [ITGAV]/121322994 [ITGAV] + 121301871 [ITGB3]/121301945 [ITGB3]/121324050 [ITGB3].
  121318560 [VWF] activates the complex of 121322193 [ITGAV]/121322994 [ITGAV] + 121301871 [ITGB3]/121301945 [ITGB3]/121324050 [ITGB3].
  col9a1b group activates the complex of itga10 + 121311140 [ITGB1]/121314092 [ITGB1].
  col9a1b group activates the complex of 121294558 [ITGA11]/121304142 [ITGA11] + 121311140 [ITGB1]/121314092 [ITGB1].
  lamc3 group activates the complex of 121311140 [ITGB1]/121314092 [ITGB1] + 121307123 [ITGA7]/121307126 [ITGA7].
  lamc3 group activates the complex of 121322220 [ITGA6]/121322769 [ITGA6] + 121295207 [ITGB4]/121296208 [ITGB4].
  121322143 [FN1]/121323388 [FN1] activates the complex of 121322219 [ITGA4]/121323687 [ITGA4] + itgb7.
  121322143 [FN1]/121323388 [FN1] activates the complex of 121311140 [ITGB1]/121314092 [ITGB1] + 121322219 [ITGA4]/121323687 [ITGA4].
  121313780 [THBS2S]/121324992 [THBS1] activates the complex of 121311140 [ITGB1]/121314092 [ITGB1] + 121322219 [ITGA4]/121323687 [ITGA4].
  vcam1b/vcam1a activates the complex of 121322219 [ITGA4]/121323687 [ITGA4] + itgb7.
  fga group activates itgb2/121321410 [ITGB2].
  vcam1b/vcam1a activates itgb2/121321410 [ITGB2].
  fga group activates itgb2/121321410 [ITGB2].
  The complex of 121321843 [NPNT] + 121302608 [FREM1_2] activates the complex of 121313180 [ITGA8]/121315003 [ITGA8] + 121311140 [ITGB1]/121314092 [ITGB1].
  121322143 [FN1]/121323388 [FN1] activates the complex of itga2b + 121301871 [ITGB3]/121301945 [ITGB3]/121324050 [ITGB3].
  121318560 [VWF] activates the complex of itga2b + 121301871 [ITGB3]/121301945 [ITGB3]/121324050 [ITGB3].
  121313780 [THBS2S]/121324992 [THBS1] activates the complex of itga2b + 121301871 [ITGB3]/121301945 [ITGB3]/121324050 [ITGB3].
  fga group activates the complex of itga2b + 121301871 [ITGB3]/121301945 [ITGB3]/121324050 [ITGB3].
  121313780 [THBS2S]/121324992 [THBS1] activates the complex of 121322193 [ITGAV]/121322994 [ITGAV] + 121301871 [ITGB3]/121301945 [ITGB3]/121324050 [ITGB3].
  vtna activates the complex of 121322193 [ITGAV]/121322994 [ITGAV] + 121322383 [ITGB5]/121322926 [ITGB5].
  fga group activates the complex of 121322193 [ITGAV]/121322994 [ITGAV] + 121301871 [ITGB3]/121301945 [ITGB3]/121324050 [ITGB3].
  121304906 [TGFB1] activates the complex of 121322193 [ITGAV]/121322994 [ITGAV] + 121322383 [ITGB5]/121322926 [ITGB5].
  121322143 [FN1]/121323388 [FN1] activates itgb2/121321410 [ITGB2].
  vtna activates the complex of itga2b + 121301871 [ITGB3]/121301945 [ITGB3]/121324050 [ITGB3].
  121322143 [FN1]/121323388 [FN1] activates the complex of 121322440 [ITGB6]/121323596 [ITGB6] + 121322193 [ITGAV]/121322994 [ITGAV].
  121322143 [FN1]/121323388 [FN1] activates the complex of itgb8/121315075 [ITGB8] + 121322193 [ITGAV]/121322994 [ITGAV].
  121326685 [DSPP] activates the complex of 121322440 [ITGB6]/121323596 [ITGB6] + 121322193 [ITGAV]/121322994 [ITGAV].
  121304906 [TGFB1] activates the complex of 121322440 [ITGB6]/121323596 [ITGB6] + 121322193 [ITGAV]/121322994 [ITGAV].
  121304906 [TGFB1] activates the complex of itgb8/121315075 [ITGB8] + 121322193 [ITGAV]/121322994 [ITGAV].
  fgb group (lamc3, col9a1b, fga, fgb, fgg, lamb4, lama4, vcam1b, vcam1a, vtna, 121295714 [CHAD], 121295989 [CHAD], 121307142 [COL2A], 121320810 [COL4A], 121328089 [COL4A], 121328090 [COL4A], 121313301 [COL6A], 121323071 [COL6A], 121298305 [COL9A], 121308393 [COL9A], 121313696 [COL9A], 121314015 [COL9A], 121316637 [COL9A], 121319353 [COL9A], 121313780 [THBS2S], 121302608 [FREM1_2], 121326685 [DSPP], 121322988 [FGA], 121322143 [FN1], 121323388 [FN1], 121321843 [NPNT], 121313540 [LAMA1_2], 121314480 [LAMA1_2], 121313499 [LAMA3_5], 121317574 [LAMA4], 121318327 [LAMB1], 121326663 [LAMC1], 121330542 [LAMC1], 121330543 [LAMC2], 121304906 [TGFB1], 121324992 [THBS1], 121318560 [VWF], 121296306 [CDH1], 121325617 [CDH1]) activates the complex of itgb2 group (itgb2, itgb7, itgb8, 121311140 [ITGB1], 121314092 [ITGB1], 121321410 [ITGB2], 121301871 [ITGB3], 121301945 [ITGB3], 121324050 [ITGB3], 121295207 [ITGB4], 121296208 [ITGB4], 121322383 [ITGB5], 121322926 [ITGB5], 121322440 [ITGB6], 121323596 [ITGB6], 121315075 [ITGB8]) + itga2.2 group (itga2.2, itga2b, itga3b, itga5, zmp:0000001082, itga10, 121294558 [ITGA11], 121304142 [ITGA11], 121322220 [ITGA6], 121322769 [ITGA6], 121299814 [ITGA1], 121314142 [ITGA1], 121299807 [ITGA2], 121324923 [ITGA3], 121322219 [ITGA4], 121323687 [ITGA4], 121307123 [ITGA7], 121307126 [ITGA7], 121312946 [ITGA9], 121314705 [ITGA9], 121308429 [ITGAE], 121322193 [ITGAV], 121322994 [ITGAV], 121313180 [ITGA8], 121315003 [ITGA8]).
  The complex of itgb2 group + itga2.2 group activates flnba/121307826 [FLNA]/121310212 [FLNA], 121321810 [VCL]/121325833 [VCL], 121297073 [PXN] group (121297073 [PXN], 121300236 [PXN], 121307750 [PXN], 121307781 [PXN]), actn4 group (actn4, actn1, 121303784 [ACTN1_4], 121329555 [ACTN1_4]), 121324015 [FERMT2] group (121324015 [FERMT2], 121329879 [FERMT2], 121315933 [FERMT1], 121317056 [FERMT1], 121306311 [FERMT3]), the complex of 121320683 [LIMS1_2]/121327464 [LIMS1_2] + ilk/121327760 [ILK], 121313706 [PTK2]/121315174 [PTK2] and 121297902 [SRC]/121319190 [SRC].
  121297073 [PXN] group activates 121294181 [ACTB_G1] group (121294181 [ACTB_G1], 121295310 [ACTB_G1], 121296069 [ACTB_G1], 121300962 [ACTB_G1]).
  121321810 [VCL]/121325833 [VCL] activates 121294181 [ACTB_G1] group.
  flnba/121307826 [FLNA]/121310212 [FLNA] activates 121294181 [ACTB_G1] group.
  The complex of 121320683 [LIMS1_2]/121327464 [LIMS1_2] + ilk/121327760 [ILK] activates 121294181 [ACTB_G1] group and 121295576 [ARHGEF6]/121318866 [ARHGEF6].
  121295576 [ARHGEF6]/121318866 [ARHGEF6] activates rac3a group (rac3a, 121301266 [RAC1], 121330795 [RAC1], 121306175 [RAC2], 121306183 [RAC2], 121296673 [RAC3]) and cdc42 group (cdc42, 121296521 [CDC42], 121325747 [CDC42], 121328533 [CDC42]).
  cdc42 group indirectly activates 121294181 [ACTB_G1] group.
  rac3a group indirectly activates 121294181 [ACTB_G1] group.
  actn4 group activates 121294181 [ACTB_G1] group.
  121297902 [SRC]/121319190 [SRC] activates 121300582 [PIK3R1_2_3] group (121300582 [PIK3R1_2_3], 121300755 [PIK3R1_2_3], 121301490 [PIK3R1_2_3], 121317026 [PIK3R1_2_3], 121326688 [PIK3R1_2_3], 121330558 [PIK3R1_2_3], 121305638 [PIK3CA_B_D], 121323116 [PIK3CA_B_D], 121323146 [PIK3CA_B_D], 121326758 [PIK3CA_B_D], 121327018 [PIK3CA_B_D], 121328810 [PIK3CA_B_D], 121329032 [PIK3CA_B_D]).
  121300582 [PIK3R1_2_3] group indirectly activates akt1 group (akt1, 121303838 [AKT], 121304828 [AKT], 121316056 [AKT], 121317179 [AKT], 121330210 [AKT]).
  akt1 group activates 121328756 [MTOR]/121328834 [MTOR] by phosphorylation.
  121313706 [PTK2]/121315174 [PTK2] activates 121300582 [PIK3R1_2_3] group.
  ilk/121327760 [ILK] inhibits gsk3ba/121327778 [GSK3B] by phosphorylation.
  ilk/121327760 [ILK] activates akt1 group by phosphorylation.
  gsk3ba/121327778 [GSK3B] inhibits 121313013 [CTNNB1]/121314633 [CTNNB1] by phosphorylation.
  121313013 [CTNNB1]/121314633 [CTNNB1] indirectly activates ccndx group (ccndx, 121295125 [CCND1], 121329999 [CCND1], 121318077 [CCND2], 121320013 [CCND2], 121299920 [CCND3], 121299948 [CCND3], 121304753 [CCND3]).
  vegfc group (vegfc, vegfd, igf1, pdgfd, vegfba, vegfab, 121295627 [EGF], 121322456 [EGF], 121296796 [VEGFC_D], 121320704 [VEGFC_D], 121323962 [VEGFC_D], 121318191 [HGF], 121319908 [HGF], 121300243 [IGF1], 121300319 [IGF1], 121319666 [IGF1], 121300937 [PDGFA], 121330521 [PDGFA], 121306164 [PDGFB], 121323875 [PGF], 121330283 [PGF], 121295227 [PDGFC_D], 121322941 [PDGFC_D], 121315991 [VEGFA]) activates kdrl group (kdrl, igf1ra, pdgfrb, 121313118 [EGFR], 121314598 [EGFR], 121301839 [ERBB2], 121324586 [ERBB2], 121302747 [FLT1], 121318845 [FLT1], 121321265 [FLT1], 121297173 [FLT4], 121324562 [FLT4], 121294410 [IGF1R], 121298162 [KDR], 121298165 [KDR], 121320053 [KDR], 121318228 [MET], 121319884 [MET], 121298148 [PDGFRA], 121320036 [PDGFRA], 121324756 [PDGFRB]).

[Genes]
  121305638: phosphatidylinositol 4,5-bisphosphate 3-kinase catalytic subunit alpha isoform-like [K00922; EC 2.7.1.153]
  121323116: phosphatidylinositol 4,5-bisphosphate 3-kinase catalytic subunit alpha isoform-like [K00922; EC 2.7.1.153]
  121323146: phosphatidylinositol 4,5-bisphosphate 3-kinase catalytic subunit beta isoform-like [K00922; EC 2.7.1.153]
  121326758: phosphatidylinositol 4,5-bisphosphate 3-kinase catalytic subunit beta isoform-like isoform X1 [K00922; EC 2.7.1.153]
  121327018: phosphatidylinositol 4,5-bisphosphate 3-kinase catalytic subunit alpha isoform [K00922; EC 2.7.1.153]
  121328810: phosphatidylinositol 4,5-bisphosphate 3-kinase catalytic subunit delta isoform-like [K00922; EC 2.7.1.153]
  121329032: phosphatidylinositol 4,5-bisphosphate 3-kinase catalytic subunit delta isoform-like [K00922; EC 2.7.1.153]
  121313013: catenin beta 1 [K02105]
  121314633: catenin beta 1 [K02105]
  121300582: phosphatidylinositol 3-kinase regulatory subunit alpha-like isoform X1 [K02649]
  121300755: phosphatidylinositol 3-kinase regulatory subunit gamma-like isoform X1 [K02649]
  121301490: phosphatidylinositol 3-kinase regulatory subunit gamma-like isoform X1 [K02649]
  121317026: phosphatidylinositol 3-kinase regulatory subunit alpha isoform X1 [K02649]
  121326688: phosphatidylinositol 3-kinase regulatory subunit gamma isoform X1 [K02649]
  121330558: phosphatidylinositol 3-kinase regulatory subunit gamma-like isoform X1 [K02649]
  gsk3ba (121320753): glycogen synthase kinase-3 beta isoform X1 [K03083; EC 2.7.11.26]
  121327778: glycogen synthase kinase-3 beta-like isoform X1 [K03083; EC 2.7.11.26]
  121318560: von Willebrand factor-like [K03900]
  fga (121295166): fibrinogen alpha chain [K03903]
  121322988: fibrinogen alpha chain [K03903]
  fgb (121295158): fibrinogen beta chain [K03904]
  fgg (121295173): fibrinogen gamma chain [K03905]
  121295627: pro-epidermal growth factor-like isoform X1 [K04357]
  121322456: pro-epidermal growth factor-like [K04357]
  121300937: platelet-derived growth factor subunit A-like isoform X1 [K04359]
  121330521: platelet-derived growth factor subunit A-like isoform X1 [K04359]
  121313118: epidermal growth factor receptor-like isoform X1 [K04361; EC 2.7.10.1]
  121314598: epidermal growth factor receptor-like [K04361; EC 2.7.10.1]
  121298148: platelet-derived growth factor receptor alpha-like isoform X1 [K04363; EC 2.7.10.1]
  121320036: platelet-derived growth factor receptor alpha-like isoform X1 [K04363; EC 2.7.10.1]
  121301266: Ras-related C3 botulinum toxin substrate 1 [K04392]
  121330795: Ras-related C3 botulinum toxin substrate 1 [K04392]
  121296521: cell division control protein 42 homolog [K04393]
  121325747: cell division control protein 42 homolog [K04393]
  121328533: cell division control protein 42 homolog isoform X1 [K04393]
  cdc42 (121328616): cell division control protein 42 homolog isoform X1 [K04393]
  121307826: filamin-A [K04437]
  121310212: filamin-A [K04437]
  121303838: RAC-beta serine/threonine-protein kinase [K04456; EC 2.7.11.1]
  121304828: RAC-beta serine/threonine-protein kinase-like isoform X1 [K04456; EC 2.7.11.1]
  121316056: RAC-gamma serine/threonine-protein kinase-like isoform X1 [K04456; EC 2.7.11.1]
  121317179: RAC-gamma serine/threonine-protein kinase [K04456; EC 2.7.11.1]
  akt1 (121324176): RAC-alpha serine/threonine-protein kinase [K04456; EC 2.7.11.1]
  121330210: RAC-alpha serine/threonine-protein kinase [K04456; EC 2.7.11.1]
  121295125: G1/S-specific cyclin-D1 [K04503]
  ccndx (121305898): cyclin Dx [K04503]
  121329999: G1/S-specific cyclin-D1 [K04503]
  121313780: thrombospondin-4-like [K04659]
  121301839: receptor tyrosine-protein kinase erbB-2-like isoform X1 [K05083; EC 2.7.10.1]
  121324586: receptor tyrosine-protein kinase erbB-2-like [K05083; EC 2.7.10.1]
  121294410: insulin-like growth factor 1 receptor [K05087; EC 2.7.10.1]
  igf1ra (121298882): insulin-like growth factor 1a receptor isoform X1 [K05087; EC 2.7.10.1]
  pdgfrb (121297330): platelet-derived growth factor receptor beta [K05089; EC 2.7.10.1]
  121324756: platelet-derived growth factor receptor beta-like [K05089; EC 2.7.10.1]
  kdrl (121295176): vascular endothelial growth factor receptor kdr-like [K05096; EC 2.7.10.1]
  121302747: vascular endothelial growth factor receptor 1-like [K05096; EC 2.7.10.1]
  121318845: vascular endothelial growth factor receptor kdr-like [K05096; EC 2.7.10.1]
  121321265: vascular endothelial growth factor receptor 1-like [K05096; EC 2.7.10.1]
  121297173: vascular endothelial growth factor receptor 3-like [K05097; EC 2.7.10.1]
  121324562: vascular endothelial growth factor receptor 3-like [K05097; EC 2.7.10.1]
  121298162: vascular endothelial growth factor receptor 2-like [K05098; EC 2.7.10.1]
  121298165: vascular endothelial growth factor receptor 2-like [K05098; EC 2.7.10.1]
  121320053: vascular endothelial growth factor receptor 2-like isoform X1 [K05098; EC 2.7.10.1]
  121318228: hepatocyte growth factor receptor-like isoform X1 [K05099; EC 2.7.10.1]
  121319884: hepatocyte growth factor receptor-like isoform X1 [K05099; EC 2.7.10.1]
  vegfba (121306306): vascular endothelial growth factor A isoform X1 [K05448]
  121315991: vascular endothelial growth factor A-like isoform X1 [K05448]
  vegfab (121317131): vascular endothelial growth factor Ab isoform X1 [K05448]
  121296796: vascular endothelial growth factor C-like [K05449]
  vegfc (121297374): vascular endothelial growth factor C isoform X1 [K05449]
  vegfd (121320622): vascular endothelial growth factor D isoform X1 [K05449]
  121320704: vascular endothelial growth factor C-like [K05449]
  121323962: vascular endothelial growth factor C-like isoform X1 [K05449]
  121295227: platelet-derived growth factor C-like [K05450]
  pdgfd (121320343): platelet-derived growth factor D isoform X1 [K05450]
  121322941: platelet-derived growth factor C-like [K05450]
  121300243: uncharacterized protein LOC121300243 [K05459]
  121300319: uncharacterized protein LOC121300319 [K05459]
  igf1 (121318433): insulin-like growth factor I [K05459]
  121319666: insulin-like growth factor I [K05459]
  121318191: hepatocyte growth factor-like [K05460]
  121319908: hepatocyte growth factor-like [K05460]
  121326663: laminin subunit gamma-1-like [K05635]
  121330542: laminin subunit gamma-1-like [K05635]
  121318327: laminin subunit beta-1-like [K05636]
  121313540: laminin subunit alpha-1-like [K05637]
  121314480: laminin subunit alpha-1-like [K05637]
  121296306: B-cadherin-like isoform X1 [K05689]
  121325617: B-cadherin-like [K05689]
  121294181: actin, cytoplasmic 2 [K05692]
  121295310: actin, cytoplasmic type 5 [K05692]
  121296069: actin, cytoplasmic type 5 [K05692]
  121300962: actin, cytoplasmic 2 [K05692]
  121303784: actinin alpha 1/4 [K05699]
  actn4 (121304825): alpha-actinin-4 [K05699]
  actn1 (121324531): alpha-actinin-1 [K05699]
  121329555: actinin alpha 1/4 [K05699]
  121321810: vinculin [K05700]
  121325833: vinculin [K05700]
  121297902: proto-oncogene tyrosine-protein kinase Src-like isoform X1 [K05704; EC 2.7.10.2]
  121319190: proto-oncogene tyrosine-protein kinase Src-like [K05704; EC 2.7.10.2]
  121322143: fibronectin-like isoform X1 [K05717]
  121323388: fibronectin-like [K05717]
  zmp:0000001082 (121306811): integrin alpha-D [K05718]
  121311140: integrin beta 1 [K05719]
  121314092: integrin beta 1 [K05719]
  121313706: focal adhesion kinase 1-like isoform X1 [K05725; EC 2.7.10.2]
  121315174: focal adhesion kinase 1 isoform X1 [K05725; EC 2.7.10.2]
  121295576: rho guanine nucleotide exchange factor 6-like isoform X1 [K05729]
  121318866: rho guanine nucleotide exchange factor 6-like isoform X1 [K05729]
  121297073: paxillin-like [K05760]
  121300236: paxillin-like [K05760]
  121307750: paxillin-like [K05760]
  121307781: paxillin-like isoform X1 [K05760]
  121320810: collagen alpha-1(IV) chain-like [K06237]
  121328089: collagen alpha-2(IV) chain-like isoform X1 [K06237]
  121328090: collagen alpha-1(IV) chain-like [K06237]
  121313301: collagen alpha-2(VI) chain-like [K06238]
  121323071: collagen alpha-1(VI) chain-like [K06238]
  121313499: laminin subunit alpha-3-like isoform X1 [K06240]
  lama4 (121315473): laminin, alpha 4 [K06241]
  121317574: laminin, alpha 4 [K06241]
  lamb4 (121319771): laminin, beta 4 [K06245]
  121330543: laminin subunit gamma-2-like [K06246]
  lamc3 (121309662): laminin, gamma 3 [K06247]
  121295714: chondroadherin-like [K06248]
  121295989: chondroadherin-like [K06248]
  vtna (121308620): vitronectin [K06251]
  ilk (121320427): integrin-linked protein kinase [K06272; EC 2.7.11.1]
  121327760: integrin-linked protein kinase [K06272; EC 2.7.11.1]
  121321410: integrin beta-2-like [K06464]
  itgb2 (121323142): integrin beta-2 isoform X1 [K06464]
  itga2b (121301921): integrin alpha-IIb [K06476]
  121299814: integrin alpha-1-like [K06480]
  121314142: integrin alpha-1-like [K06480]
  121299807: integrin alpha-2-like [K06481]
  itga2.2 (121314146): integrin alpha-2 [K06481]
  itga3b (121301855): integrin alpha-3b [K06482]
  121324923: LOW QUALITY PROTEIN: integrin alpha-3-like [K06482]
  121322219: integrin alpha-4-like [K06483]
  121323687: integrin alpha-4-like [K06483]
  itga5 (121308882): integrin alpha-5 [K06484]
  121322220: integrin alpha-6-like isoform X1 [K06485]
  121322769: integrin alpha-6-like [K06485]
  121322193: integrin alpha-V-like [K06487]
  121322994: integrin alpha-V-like [K06487]
  121301871: integrin beta-3-like [K06493]
  121301945: integrin beta-3-like [K06493]
  121324050: integrin beta-3-like isoform X1 [K06493]
  121308429: integrin alpha-E-like [K06524]
  121295207: integrin beta-4-like isoform X1 [K06525]
  121296208: integrin beta-4-like isoform X1 [K06525]
  vcam1b (121294132): vascular cell adhesion molecule 1 [K06527]
  vcam1a (121326394): vascular cell adhesion molecule 1 [K06527]
  121307123: integrin alpha-7-like [K06583]
  121307126: integrin alpha-7-like [K06583]
  121313180: integrin alpha-8-like [K06584]
  121315003: integrin alpha-8-like [K06584]
  121312946: integrin alpha-9-like [K06585]
  121314705: integrin alpha-9-like [K06585]
  itga10 (121306953): LOW QUALITY PROTEIN: integrin alpha-10 [K06586]
  121294558: integrin alpha-11-like [K06587]
  121304142: integrin alpha-11-like [K06587]
  121322383: integrin beta-5-like [K06588]
  121322926: integrin beta-5-like [K06588]
  121322440: integrin beta-6-like isoform X1 [K06589]
  121323596: integrin beta-6-like [K06589]
  itgb7 (121308870): integrin beta-7 [K06590]
  itgb8 (121313599): integrin beta-8 isoform X1 [K06591]
  121315075: integrin beta-8-like [K06591]
  121321843: nephronectin-like isoform X1 [K06824]
  121328756: serine/threonine-protein kinase mTOR isoform X1 [K07203; EC 2.7.11.1]
  121328834: serine/threonine-protein kinase mTOR-like isoform X1 [K07203; EC 2.7.11.1]
  121306175: Ras-related C3 botulinum toxin substrate 2 [K07860]
  121306183: Ras-related C3 botulinum toxin substrate 2 [K07860]
  rac3a (121295764): ras-related C3 botulinum toxin substrate 3a [K07861]
  121296673: Ras-related C3 botulinum toxin substrate 3 [K07861]
  121298305: collagen alpha-3(IX) chain-like [K08131]
  121308393: collagen alpha-2(IX) chain-like [K08131]
  121313696: collagen alpha-1(IX) chain isoform X1 [K08131]
  121314015: collagen alpha-1(IX) chain-like [K08131]
  col9a1b (121316378): collagen, type IX, alpha 1b [K08131]
  121316637: collagen alpha-1(IX) chain-like [K08131]
  121319353: collagen alpha-3(IX) chain-like [K08131]
  121318077: G1/S-specific cyclin-D2 [K10151]
  121320013: G1/S-specific cyclin-D2 [K10151]
  121299920: G1/S-specific cyclin-D3 [K10152]
  121299948: G1/S-specific cyclin-D3 [K10152]
  121304753: G1/S-specific cyclin-D3 [K10152]
  121304906: transforming growth factor beta-1 proprotein-like [K13375]
  121324992: thrombospondin-1-like [K16857]
  121323875: placenta growth factor-like [K16859]
  121330283: vascular endothelial growth factor A-like [K16859]
  121315933: fermitin family homolog 1-like isoform X1 [K17082]
  121317056: fermitin family homolog 1-like [K17082]
  121324015: fermitin family homolog 2-like isoform X1 [K17083]
  121329879: fermitin family homolog 2 isoform X1 [K17083]
  121306311: fermitin family homolog 3-like [K17084]
  121306164: platelet-derived growth factor subunit B-like isoform X1 [K17386]
  121307142: collagen alpha-1(II) chain-like [K19719]
  121320683: LIM and senescent cell antigen-like-containing domain protein 1 isoform X1 [K23354]
  121327464: LIM and senescent cell antigen-like-containing domain protein 1 isoform X1 [K23354]
  121302608: FRAS1-related extracellular matrix protein 2-like [K23380]
  121326685: dentin sialophosphoprotein [K23573]
  flnba (121298072): filamin-B [K27392]

This pathway is Integrin signaling - Polyodon spathula (Mississippi paddlefish).
KEGG pathway pspa04518
